[Pyruvate dehydrogenase [lipoamide]] kinase isozyme 1, mitochondrial ([Pyruvate dehydrogenase (acetyl-transferring)] kinase isozyme 1, mitochondrial, Pdk1, UniProt Q3U5E5)

Organism: Mus musculus
EC: 2.7.11.2
Copies in the complex: 2

Function
Kinase that plays a key role in regulation of glucose and fatty acid metabolism and homeostasis via phosphorylation of the pyruvate dehydrogenase subunits PDHA1 and PDHA2. This inhibits pyruvate dehydrogenase activity, and thereby regulates metabolite flux through the tricarboxylic acid cycle, down-regulates aerobic respiration and inhibits the formation of acetyl-coenzyme A from pyruvate. Plays an important role in cellular responses to hypoxia and is important for cell proliferation under hypoxia. Protects cells against apoptosis in response to hypoxia and oxidative stress (By similarity).

Reactions it takes part in
Phosphatidylinositol 3-kinase => 1-phosphatidylinositol 4,5-bisphosphate phosphodiesterase gamma-1 + [Pyruvate dehydrogenase [lipoamide]] kinase isozyme 1, mitochondrial + Ras-related C3 botulinum toxin substrate 1
[Pyruvate dehydrogenase [lipoamide]] kinase isozyme 1, mitochondrial => RAC-alpha serine/threonine-protein kinase